Target: Ccnd1
Organism: Rattus norvegicus (translated from human by orthology)
Identifier: P39948
Protein name: G1/S-specific cyclin-D1

Regulation collected from pathway and interaction resources:
Phosphorylation at Ser90 by Prkaca [SIGNOR; PMID 8058338]
Phosphorylation at Ser234 by Prkaca [SIGNOR; PMID 8058338]
Phosphorylation at Thr286 by Gsk3b [SIGNOR; PMID 16504004, 23552696, 9832503]; Dyrk1a [SIGNOR; PMID 24119401]